One subsystem of Path2Models BMID000000141553, a genome-scale metabolic model of Thioalkalivibrio sp. (strain K90mix): 2 reactions and 3 genes.
The model assigns no subsystems; reactions are grouped by the KEGG pathway of their KEGG reaction, so a group may be only a fragment of its pathway. Arrows are two-way because the pipeline did not curate directions.

1. L-tyrosine:2-oxoglutarate aminotransferase, EC 2.6.1.1, 2.6.1.5, 2.6.1.57, 2.6.1.9
   2-oxoglutarate + L-tyrosine zwitterion <=> 3-(4-hydroxyphenyl)pyruvate + L-glutamate  (intracellular)
   Genes: TK90_1241 or TK90_0377 or TK90_1208

2. L-Tyrosine:oxygen oxidoreductase (deaminating), EC 1.4.3.2
   H(+) + H2O + dioxygen + L-tyrosine zwitterion <=> H(+) + NH4(+) + 3-(4-hydroxyphenyl)pyruvate + hydrogen peroxide  (intracellular)
   Genes: TK90_0377 or TK90_1208 or TK90_1241

Subsystem: Isoquinoline alkaloid biosynthesis